Organism: Torulaspora globosa. Proteins placed by automatic annotation (unreviewed entries).

Sub-pathway: L-leucine from 3-methyl-2-oxobutanoate
Step 2 of 4: 3-isopropylmalate dehydratase (EC 4.2.1.33). Genes: HG536_0D04470 (A0A7G3ZHD9), HG536_0F00100 (A0A7G3ZJK0), HG537_0C04540 (A0A7H9HTS7)
  (2R,3S)-3-isopropylmalate = (2S)-2-isopropylmalate [RHEA:32287]
Step 3 of 4: 3-isopropylmalate dehydrogenase (EC 1.1.1.85). Genes: HG536_0C02810 (A0A7G3ZF26), HG537_0H02810 (A0A7H9HZE4)
  (2R,3S)-3-isopropylmalate + NAD(+) = 4-methyl-2-oxopentanoate + CO2 + NADH [RHEA:32271]

Pathway: L-leucine biosynthesis (amino-acid biosynthesis) in Torulaspora globosa.
